One subsystem of EMBL GEMs Bacillus subterraneus MITOT1, a genome-scale metabolic model of Bacillus subterraneus MITOT1: 13 reactions and 8 genes.
The model file names no subsystems; reactions are grouped by the subsystem or pathway that their identifiers have in BiGG, VMH, KEGG or MetaCyc, so a group may be only a fragment of its pathway.

- H2O + 3'-AMP => Adenosine + Phosphate in the cytosol. 3  nucleotidase  3  AMP (EC 3.1.3.6), encoded by WP_044392117.1.
- H2O + 3'-UMP => Phosphate + Uridine in the cytosol. 3  nucleotidase  3  UMP (EC 3.1.3.6), encoded by WP_044392117.1.
- H2O + 3'-cmp => Cytidine + Phosphate in the cytosol. 3  nucleotidase  3  cMP (EC 3.1.3.6), encoded by WP_044392117.1.
- H2O + 3'-GMP => Guanosine + Phosphate in the cytosol. 3  nucleotidase  guanosine 3  phosphate (EC 3.1.3.6), encoded by WP_044392117.1.
- ATP + Deoxycytidine => ADP + DCMP + H+ in the cytosol. Deoxycytidine kinase (EC 2.7.1.145, 2.7.1.213, 2.7.1.74), encoded by WP_044392075.1.
- ATP + Deoxyinosine => ADP + DIMP in the cytosol. Deoxyinosine kinase, encoded by WP_044392073.1.
- GTP + Nicotinamide adenine dinucleotide => GDP + H+ + Nicotinamide adenine dinucleotide phosphate in the cytosol. NAD kinase  GTP (EC 2.7.1.23), encoded by WP_044396509.1.
- DATP + Nicotinamide adenine dinucleotide => DADP + H+ + Nicotinamide adenine dinucleotide phosphate in the cytosol. NAD kinase  dATP (EC 2.7.1.23), encoded by WP_044396509.1.
- DGTP + Nicotinamide adenine dinucleotide => DGDP + H+ + Nicotinamide adenine dinucleotide phosphate in the cytosol. NAD kinase  dGTP (EC 2.7.1.23), encoded by WP_044396509.1.
- DCTP + Nicotinamide adenine dinucleotide => DCDP + H+ + Nicotinamide adenine dinucleotide phosphate in the cytosol. NAD kinase  dCTP (EC 2.7.1.23), encoded by WP_044396509.1.
- DTTP + Nicotinamide adenine dinucleotide => DTDP + H+ + Nicotinamide adenine dinucleotide phosphate in the cytosol. NAD kinase  dTTP (EC 2.7.1.23), encoded by WP_044396509.1.
- ATP + N2-Formyl-N1-(5-phospho-D-ribosyl)glycinamide + L-Glutamine + H2O => ADP + 2-(Formamido)-N1-(5-phospho-D-ribosyl)acetamidine + L-Glutamate + 2 H+ + Phosphate in the cytosol. Phosphoribosylformylglycinamidine synthase (EC 6.3.5.3), encoded by WP_044391428.1 and WP_044391429.1 and WP_044391430.1.
- ATP + 2-(Formamido)-N1-(5-phospho-D-ribosyl)acetamidine => ADP + 5-amino-1-(5-phospho-D-ribosyl)imidazole + H+ + Phosphate in the cytosol. Phosphoribosylaminoimidazole synthetase (EC 6.3.3.1), encoded by WP_044391432.1.

Genes: WP_044392117.1, WP_044392075.1, WP_044392073.1, WP_044396509.1, WP_044391432.1, WP_044391428.1, WP_044391429.1, WP_044391430.1

Subsystem: Nucleotides and nucleic acids